A KEGG organism pathway
Organism: Anarhichas minor (spotted wolffish) (Eukaryotes > Animals > Fishes > other Teleostei)
Genes are placed on KEGG's reference pathway by orthology. The organism may not use every step.
Only part of this genome's gene assignments is listed here.

## Interactions and regulation (reference wiring, genes placed by orthology)
- igf1rb/igf1ra activates kras/142947329 [HRAS]/142944981 [KRAS].
- kras/142947329 [HRAS]/142944981 [KRAS] activates pik3r1 group (pik3r1, pik3r3b, pik3r2, 142939188 [PIK3R1_2_3], 142956022 [PIK3R1_2_3]).
- pik3r1 group activates Phosphatidylinositol-3,4,5-trisphosphate.
- Phosphatidylinositol-3,4,5-trisphosphate activates akt3a group (akt3a, akt3b, akt2, akt1, 142960673 [AKT]).
- akt3a group activates adcy1a group (adcy1a, adcy2a, adcy3a, adcy5, adcy7, adcy8, 142956821 [ADCY1], 142931434 [ADCY2], 142942402 [ADCY3], 142941888 [ADCY8]).
- akt3a group inhibits foxo1a/foxo3b/foxo3a by phosphorylation.
- akt3a group activates mtor by phosphorylation.
- akt3a group indirectly activates prkaa1 group (prkaa1, prkaa2, prkab1a, prkab2, prkab1b, prkag3a, prkag3b, prkag1, 142956102 [PRKAG]).
- adcy1a group activates 3',5'-Cyclic AMP.
- 3',5'-Cyclic AMP activates prkacaa group (prkacaa, prkacba, prkacbb, 142948413 [PKA]).
- prkacaa group inhibits foxo1a/foxo3b/foxo3a by phosphorylation.
- foxo1a/foxo3b/foxo3a induces expression of sod2, cat/142947705 [katE] and atg5.
- prkaa1 group inhibits mtor.
- mtor activates rps6kb1b/rps6kb1a/142949420 [RPS6KB] by phosphorylation.
- ins activates igf1rb/igf1ra.
- igf1rb/igf1ra activates pik3r1 group.
- akt3a group inhibits foxo3b/foxo3a by phosphorylation.
- foxo3b/foxo3a induces expression of sod2 and hspa1b group (hspa1b, hspa8b, hspa8, hsc70, 142943570 [HSPA1_6_8]).
- rps6kb1b/rps6kb1a/142949420 [RPS6KB] inhibits foxa2.
- foxa2 induces expression of sod2 and cat/142947705 [katE].
- foxo3b/foxo3a induces expression of cat/142947705 [katE].

## Genes
- pik3r1 (142937435): phosphoinositide-3-kinase regulatory subunit alpha/beta/delta [K02649]
- 142939188: phosphoinositide-3-kinase regulatory subunit alpha/beta/delta [K02649]
- pik3r3b (142939308): phosphoinositide-3-kinase regulatory subunit alpha/beta/delta [K02649]
- 142956022: phosphoinositide-3-kinase regulatory subunit alpha/beta/delta [K02649]
- pik3r2 (142956083): phosphoinositide-3-kinase regulatory subunit alpha/beta/delta [K02649]
- 142947329: GTPase HRas [K02833]
- 142943570: heat shock 70kDa protein 1/6/8 [K03283]
- hspa1b (142949062): heat shock 70kDa protein 1/6/8 [K03283]
- hspa8b (142958903): heat shock 70kDa protein 1/6/8 [K03283]
- hspa8 (142960400): heat shock 70kDa protein 1/6/8 [K03283]
- hsc70 (142969583): heat shock 70kDa protein 1/6/8 [K03283]
- clpb (142959692): ATP-dependent Clp protease ATP-binding subunit ClpB [K03695]
- 142947705: catalase [K03781; EC 1.11.1.6]
- cat (142947707): catalase [K03781; EC 1.11.1.6]
- prkacaa (142944750): protein kinase A [K04345; EC 2.7.11.11]
- prkacba (142946628): protein kinase A [K04345; EC 2.7.11.11]
- 142948413: protein kinase A [K04345; EC 2.7.11.11]
- prkacbb (142956234): protein kinase A [K04345; EC 2.7.11.11]
- akt3a (142931679): RAC serine/threonine-protein kinase [K04456; EC 2.7.11.1]
- akt3b (142949914): RAC serine/threonine-protein kinase [K04456; EC 2.7.11.1]
- akt2 (142958896): RAC serine/threonine-protein kinase [K04456; EC 2.7.11.1]
- 142960673: RAC serine/threonine-protein kinase [K04456; EC 2.7.11.1]
- akt1 (142967983): RAC serine/threonine-protein kinase [K04456; EC 2.7.11.1]
- ins (142941054): insulin [K04526]
- sod2 (142941827): superoxide dismutase, Fe-Mn family [K04564; EC 1.15.1.1]
- 142949420: ribosomal protein S6 kinase beta [K04688; EC 2.7.11.1]
- rps6kb1b (142958967): ribosomal protein S6 kinase beta [K04688; EC 2.7.11.1]
- rps6kb1a (142960486): ribosomal protein S6 kinase beta [K04688; EC 2.7.11.1]
- igf1rb (142933649): insulin-like growth factor 1 receptor [K05087; EC 2.7.10.1]
- igf1ra (142947444): insulin-like growth factor 1 receptor [K05087; EC 2.7.10.1]
- prkaa1 (142944727): 5'-AMP-activated protein kinase, catalytic alpha subunit [K07198; EC 2.7.11.31]
- prkaa2 (142946302): 5'-AMP-activated protein kinase, catalytic alpha subunit [K07198; EC 2.7.11.31]
- prkab1a (142935305): 5'-AMP-activated protein kinase, regulatory beta subunit [K07199]
- prkab2 (142956460): 5'-AMP-activated protein kinase, regulatory beta subunit [K07199]
- prkab1b (142964487): 5'-AMP-activated protein kinase, regulatory beta subunit [K07199]
- prkag3a (142952636): 5'-AMP-activated protein kinase, regulatory gamma subunit [K07200]
- 142956102: 5'-AMP-activated protein kinase, regulatory gamma subunit [K07200]
- prkag3b (142964467): 5'-AMP-activated protein kinase, regulatory gamma subunit [K07200]
- prkag1 (142970276): 5'-AMP-activated protein kinase, regulatory gamma subunit [K07200]
- foxo1a (142959278): forkhead box protein O1 [K07201]
- mtor (142950938): serine/threonine-protein kinase mTOR [K07203; EC 2.7.11.1]
- 142944981: GTPase KRas [K07827]
- kras (142947358): GTPase KRas [K07827]
- foxa2 (142968525): forkhead box protein A2, hepatocyte nuclear factor 3-beta [K08035]
- adcy1a (142947052): adenylate cyclase 1 [K08041; EC 4.6.1.1]
- 142956821: adenylate cyclase 1 [K08041; EC 4.6.1.1]
- 142931434: adenylate cyclase 2 [K08042; EC 4.6.1.1]
- adcy2a (142938147): adenylate cyclase 2 [K08042; EC 4.6.1.1]
- 142942402: adenylate cyclase 3 [K08043; EC 4.6.1.1]
- adcy3a (142964837): adenylate cyclase 3 [K08043; EC 4.6.1.1]
- adcy5 (142943529): adenylate cyclase 5 [K08045; EC 4.6.1.1]
- adcy7 (142933826): adenylate cyclase 7 [K08047; EC 4.6.1.1]
- 142941888: adenylate cyclase 8 [K08048; EC 4.6.1.1]
- adcy8 (142955958): adenylate cyclase 8 [K08048; EC 4.6.1.1]
- atg5 (142937944): autophagy-related protein 5 [K08339]
- foxo3b (142941578): forkhead box protein O3 [K09408]
- foxo3a (142967917): forkhead box protein O3 [K09408]

Name of this pathway: Longevity regulating pathway - multiple species - Anarhichas minor (spotted wolffish)
KEGG pathway amir04213
Class: Organismal Systems > Aging

Aging is a complex process of accumulation of molecular, cellular, and organ damage, leading to loss of function and increased vulnerability to disease and death. Despite the complexity of aging, recent work has shown that dietary restriction (DR) and genetic down-regulation of nutrient-sensing pathways, namely IIS (insulin/insulin-like growth factor signalling) and TOR (target-of- rapamycin) can substantially increase healthy life span of laboratory model organisms. These nutrient signaling pathways are conserved in various organisms. In worms, flies, and mammals, DR reduces signalling through IIS/TOR pathways, deactivating the PI3K/Akt/TOR intracellular signalling cascade and consequently activating the antiaging FOXO family transcription factor(s). In yeast, the effects of DR on life- span extension are associated with reduced activities of the TOR/Sch9 and Ras/PKA pathways and require the serine-threonine kinase Rim15 and transcription factors Gis1 and Msn2/4. These transcription factors (FOXO, DAF-16, Gis1, and Msn2/4) transactivate genes involved in resistance to oxidative stress, energy metabolism, DNA damage repair, glucose metabolism, autophagy and protection of proteins by chaperones.
